Organism: Oryza sativa Japonica Group
Source: MapMan bin assignment (MapMan store resource 541)

Genes assigned to this bin (1):
- LOC4341622 (elongator complex protein 4)

MapMan bin: RNA biosynthesis > RNA polymerase II-dependent transcription > transcription elongation > ELONGATOR transcription elongation complex > component ELP4
Identifier: 15.3.5.2.4
Parent bin: RNA biosynthesis > RNA polymerase II-dependent transcription > transcription elongation > ELONGATOR transcription elongation complex
